Organism: Linum usitatissimum
Source: PlantRegMap
Method: promoter scan with the factor's binding motif, no further support

Genes with the motif in their promoter (277):
Lus10000041.g, Lus10000661.g, Lus10000981.g, Lus10001008.g, Lus10001083.g, Lus10001138.g, Lus10001266.g, Lus10001300.g, Lus10001474.g, Lus10001975.g, Lus10002202.g, Lus10002225.g, Lus10002226.g, Lus10002369.g, Lus10002766.g, Lus10002797.g, Lus10002877.g, Lus10002887.g, Lus10002946.g, Lus10002947.g, Lus10002977.g, Lus10003080.g, Lus10003174.g, Lus10003469.g, Lus10003522.g,
Lus10003715.g, Lus10003884.g, Lus10004439.g, Lus10004440.g, Lus10004551.g, Lus10004596.g, Lus10005278.g, Lus10005322.g, Lus10005406.g, Lus10005655.g, Lus10005662.g, Lus10005861.g, Lus10005907.g, Lus10005938.g, Lus10006737.g, Lus10006834.g, Lus10006939.g, Lus10006982.g, Lus10007005.g, Lus10007090.g, Lus10007092.g, Lus10007125.g, Lus10007132.g, Lus10007240.g, Lus10007435.g,
Lus10007692.g, Lus10007888.g, Lus10008103.g, Lus10008325.g, Lus10008334.g, Lus10008684.g, Lus10008728.g, Lus10008876.g, Lus10008892.g, Lus10009121.g, Lus10009122.g, Lus10009417.g, Lus10009528.g, Lus10009798.g, Lus10009895.g, Lus10009959.g, Lus10009993.g, Lus10010050.g, Lus10010715.g, Lus10010750.g, Lus10011089.g, Lus10011153.g, Lus10011154.g, Lus10011259.g, Lus10011438.g,
Lus10011593.g, Lus10011647.g, Lus10011758.g, Lus10011803.g, Lus10011925.g, Lus10011988.g, Lus10012430.g, Lus10012590.g, Lus10012668.g, Lus10012705.g, Lus10012799.g, Lus10012815.g, Lus10012934.g, Lus10013018.g, Lus10013034.g, Lus10013035.g, Lus10013063.g, Lus10013140.g, Lus10013149.g, Lus10013460.g, Lus10013542.g, Lus10013625.g, Lus10013812.g, Lus10014030.g, Lus10014253.g,
Lus10014271.g, Lus10014272.g, Lus10014561.g, Lus10014748.g, Lus10015022.g, Lus10015139.g, Lus10015639.g, Lus10015953.g, Lus10015998.g, Lus10016030.g, Lus10016234.g, Lus10016460.g, Lus10016808.g, Lus10017117.g, Lus10017129.g, Lus10017201.g, Lus10017274.g, Lus10017275.g, Lus10017280.g, Lus10017294.g, Lus10017295.g, Lus10017425.g, Lus10017458.g, Lus10018427.g, Lus10018530.g,
Lus10018761.g, Lus10019183.g, Lus10019244.g, Lus10019759.g, Lus10019888.g, Lus10019923.g, Lus10020087.g, Lus10020186.g, Lus10020466.g, Lus10020675.g, Lus10020792.g, Lus10020883.g, Lus10020980.g, Lus10021127.g, Lus10021571.g, Lus10021600.g, Lus10021615.g, Lus10021625.g, Lus10021989.g, Lus10022015.g, Lus10022062.g, Lus10022154.g, Lus10022180.g, Lus10022354.g, Lus10022363.g,
Lus10022364.g, Lus10022365.g, Lus10022928.g, Lus10023364.g, Lus10023679.g, Lus10023699.g, Lus10023791.g, Lus10023902.g, Lus10023937.g, Lus10024107.g, Lus10024139.g, Lus10024205.g, Lus10024522.g, Lus10024593.g, Lus10024600.g, Lus10024622.g, Lus10024642.g, Lus10024650.g, Lus10024784.g, Lus10025149.g, Lus10025298.g, Lus10025375.g, Lus10025618.g, Lus10025907.g, Lus10025973.g,
Lus10025974.g, Lus10025995.g, Lus10026140.g, Lus10026141.g, Lus10026243.g, Lus10026305.g, Lus10026396.g, Lus10026467.g, Lus10026493.g, Lus10026524.g, Lus10026878.g, Lus10027120.g, Lus10027386.g, Lus10027422.g, Lus10027556.g, Lus10027972.g, Lus10027999.g, Lus10028521.g, Lus10028523.g, Lus10028730.g, Lus10029096.g, Lus10029126.g, Lus10029147.g, Lus10029200.g, Lus10029538.g,
Lus10029707.g, Lus10029724.g, Lus10029957.g, Lus10030192.g, Lus10030196.g, Lus10030208.g, Lus10030303.g, Lus10030749.g, Lus10031005.g, Lus10031506.g, Lus10031539.g, Lus10031667.g, Lus10031685.g, Lus10031751.g, Lus10032125.g, Lus10032230.g, Lus10032237.g, Lus10032309.g, Lus10032557.g, Lus10033073.g, Lus10033420.g, Lus10033422.g, Lus10033778.g, Lus10033904.g, Lus10033979.g,
Lus10034180.g, Lus10034520.g, Lus10034886.g, Lus10034948.g, Lus10035578.g, Lus10035628.g, Lus10036226.g, Lus10036263.g, Lus10036285.g, Lus10036366.g, Lus10036533.g, Lus10036544.g, Lus10036627.g, Lus10036664.g, Lus10036783.g, Lus10036784.g, Lus10037020.g, Lus10037445.g, Lus10037844.g, Lus10038503.g, Lus10038589.g, Lus10038685.g, Lus10038740.g, Lus10039231.g, Lus10039553.g,
Lus10039620.g, Lus10039965.g, Lus10040358.g, Lus10040725.g, Lus10040733.g, Lus10040736.g, Lus10040898.g, Lus10041363.g, Lus10041384.g, Lus10041395.g, Lus10041441.g, Lus10041503.g, Lus10041613.g, Lus10041674.g, Lus10041707.g, Lus10041932.g, Lus10041937.g, Lus10042355.g, Lus10042427.g, Lus10042584.g, Lus10042608.g, Lus10042864.g, Lus10043058.g, Lus10043059.g, Lus10043108.g,
Lus10043186.g, Lus10043469.g

Regulon: Lus10026008.g targets
